Organism: Helianthus annuus
Source: MapMan bin assignment (PLAZA 5.0)

Genes assigned to this bin (6):
HanXRQChr01g0000231, HanXRQChr07g0200201, HanXRQChr14g0452321, HanXRQChr16g0498851, HanXRQChr16g0528821, HanXRQChr17g0567751

MapMan bin: Cytoskeleton organisation > nuclear dynamics > nuclear shape determination > lamin-like protein (CRWN)
Identifier: 20.4.3.1
Parent bin: Cytoskeleton organisation > nuclear dynamics > nuclear shape determination
